Organism: Stutzerimonas zhaodongensis. Proteins placed by automatic annotation (unreviewed entries).

Sub-pathway: 5-aminolevulinate from L-glutamyl-tRNA(Glu)
Step 1 of 2: glutamyl-tRNA reductase (EC 1.2.1.70). Genes: hemA (EA797_21280, A0A3M2HCV5)
  (S)-4-amino-5-oxopentanoate + tRNA(Glu) + NADP(+) = L-glutamyl-tRNA(Glu) + NADPH + H(+) [RHEA:12344]
Step 2 of 2: glutamate-1-semialdehyde 2,1-aminomutase (EC 5.4.3.8). Genes: hemL (EA797_02870, A0A3M2HWB4)
  (S)-4-amino-5-oxopentanoate = 5-aminolevulinate [RHEA:14265]

Sub-pathway: 5-aminolevulinate from glycine
Step 1 of 1: 5-aminolevulinate synthase (EC 2.3.1.37). Genes: hemA (EA797_21000, A0A3M2HCU6)
  succinyl-CoA + glycine + H(+) = 5-aminolevulinate + CO2 + CoA [RHEA:12921]

Sub-pathway: coproporphyrinogen-III from 5-aminolevulinate
Step 1 of 4: porphobilinogen synthase (EC 4.2.1.24). Genes: hemB (EA797_16155, A0A3M2HK87)
  2 5-aminolevulinate = porphobilinogen + 2 H2O + H(+) [RHEA:24064]
Step 2 of 4: hydroxymethylbilane synthase (EC 2.5.1.61). Genes: hemC (EA797_16235, A0A3M2HMK2)
  4 porphobilinogen + H2O = hydroxymethylbilane + 4 NH4(+) [RHEA:13185]
Step 3 of 4: uroporphyrinogen-III synthase (EC 4.2.1.75). Genes: EA797_16230 (A0A3M2HN76)
  hydroxymethylbilane = uroporphyrinogen III + H2O [RHEA:18965]
Step 4 of 4: uroporphyrinogen decarboxylase (EC 4.1.1.37). Genes: hemE (EA797_16035, A0A3M2HPB8)
  uroporphyrinogen III + 4 H(+) = coproporphyrinogen III + 4 CO2 [RHEA:19865]

Sub-pathway: protoporphyrinogen-IX from coproporphyrinogen-III (AdoMet route)
Step 1 of 1: coproporphyrinogen dehydrogenase (EC 1.3.98.3). Genes: hemN (EA797_17815, A0A3M2HLM8), hemN (EA797_14670, A0A3M2HSM6)
  coproporphyrinogen III + 2 S-adenosyl-L-methionine = protoporphyrinogen IX + 2 5'-deoxyadenosine + 2 L-methionine + 2 CO2 [RHEA:15425]

Sub-pathway: protoporphyrinogen-IX from coproporphyrinogen-III (O2 route)
Step 1 of 1: coproporphyrinogen oxidase (EC 1.3.3.3). Genes: hemF (EA797_18195, A0A3M2HF00)
  coproporphyrinogen III + O2 + 2 H(+) = protoporphyrinogen IX + 2 CO2 + 2 H2O [RHEA:18257]

Sub-pathway: protoporphyrin-IX from protoporphyrinogen-IX
Step 1 of 1. Genes: EA797_17700 (A0A3M2HHN6), hemJ (EA797_15730, A0A3M2HI93)
  protoporphyrinogen IX + 3 A = protoporphyrin IX + 3 AH2 [RHEA:62000]

Pathway: protoporphyrin-IX biosynthesis (porphyrin-containing compound metabolism) in Stutzerimonas zhaodongensis.
